RNA biosynthesis > RNA polymerase II-dependent transcription > RNA polymerase-II assembly and nuclear import > nuclear import factor (GPN3)
Spirodela polyrhiza, MapMan bin assignment (MapMan store resource 545)

Identifier: 15.3.1.5
Parent bin: RNA biosynthesis > RNA polymerase II-dependent transcription > RNA polymerase-II assembly and nuclear import

Genes assigned to this bin (1):
- spipo4g0027100
